MapMan bin: Protein homeostasis > ubiquitin-proteasome system > membrane-associated protein degradation > ER-associated protein degradation (ERAD) > substrate processing > ubiquitin-binding adaptor (UFD3)
Species: Physcomitrium patens
Database: MapMan bin assignment (PLAZA 5.0)
Identifier: 19.2.4.2.3.2
Parent bin: Protein homeostasis > ubiquitin-proteasome system > membrane-associated protein degradation > ER-associated protein degradation (ERAD) > substrate processing

Genes assigned to this bin (1):
- LOC112290545 (uncharacterized LOC112290545)
